MapMan bin: Redox homeostasis > thiol-based redox regulation > thioredoxin activities > atypical thioredoxin (ACHT)
Species: Tarenaya hassleriana
Database: MapMan bin assignment (PLAZA 5.0)
Identifier: 10.4.3.5
Parent bin: Redox homeostasis > thiol-based redox regulation > thioredoxin activities

Genes assigned to this bin (8):
- THA.LOC104801506
- THA.LOC104801885
- THA.LOC104821187
- THA.LOC104818318
- THA.LOC104811742
- THA.LOC104823756
- THA.LOC104803974
- THA.LOC104801061
